CTP biosynthesis via de novo pathway in Neptuniibacter caesariensis

Class: Pyrimidine metabolism. Proteins placed by automatic annotation (unreviewed entries).

Sub-pathway: UDP from UMP (UMPK route)
Step 1 of 1: UMP kinase (EC 2.7.4.22). Genes: pyrH (MED92_07986, A0A7U8GU58)
  UMP + ATP = UDP + ADP [RHEA:24400]

Sub-pathway: CTP from UDP
Step 2 of 2: CTP synthase (glutamine hydrolyzing) (EC 6.3.4.2). Genes: pyrG (MED92_08061, A0A7U8GU63)
  UTP + L-glutamine + ATP + H2O = CTP + L-glutamate + ADP + phosphate + 2 H(+) [RHEA:26426]
  UTP + NH4(+) + ATP = CTP + ADP + phosphate + 2 H(+) [RHEA:16597]
  L-glutamine + H2O = L-glutamate + NH4(+) [RHEA:15889]
